# One carbon pool by folate - Bathycoccus prasinos
KEGG pathway bpg00670
Organism: Bathycoccus prasinos (Eukaryotes > Plants > Green algae > Mamiellophyceae)
Projected from a reference pathway through KEGG orthologs, so not all of it need apply to this organism.
Class: Metabolism > Metabolism of cofactors and vitamins

C1-unit interconversion, prokaryotes (module M00140, complete in this genome):
1. Tetrahydrofolate <=> 5,10-Methylenetetrahydrofolate. 5,10-Methylenetetrahydrofolate + Glycine + H2O <=> Tetrahydrofolate + L-Serine (R00945, EC 2.1.2.1). Catalysed by glycine hydroxymethyltransferase: Bathy06g02150, Bathy12g00140, Bathy12g01640.
2. 5,10-Methylenetetrahydrofolate <=> 5,10-Methenyltetrahydrofolate. 5,10-Methylenetetrahydrofolate + NADP+ <=> 5,10-Methenyltetrahydrofolate + NADPH (R01220, EC 1.5.1.5). Catalysed by methylenetetrahydrofolate dehydrogenase (NADP+) / methenyltetrahydrofolate cyclohydrolase: Bathy02g01820, Bathy02g04180.
3. 5,10-Methenyltetrahydrofolate <=> 10-Formyltetrahydrofolate. 5,10-Methenyltetrahydrofolate + H2O <=> 10-Formyltetrahydrofolate + H+ (R01655, EC 3.5.4.9). Catalysed by methylenetetrahydrofolate dehydrogenase (NADP+) / methenyltetrahydrofolate cyclohydrolase: Bathy02g01820, Bathy02g04180.
4. 10-Formyltetrahydrofolate <=> Tetrahydrofolate. Tetrahydrofolate + Formate + ATP <=> ADP + Orthophosphate + 10-Formyltetrahydrofolate (R00943, EC 6.3.4.3). Catalysed by formate--tetrahydrofolate ligase: Bathy09g01110.

Methionine degradation (module M00035, partly present):
1. L-Methionine => S-Adenosyl-L-methionine. Orthophosphate + Diphosphate + S-Adenosyl-L-methionine <=> ATP + L-Methionine + H2O (R00177, EC 2.5.1.6). Catalysed by S-adenosylmethionine synthetase: Bathy02g02120.
2. S-Adenosyl-L-methionine => S-Adenosyl-L-homocysteine. Reaction R04858. No gene is listed for this step.
3. S-Adenosyl-L-homocysteine => L-Homocysteine. S-Adenosyl-L-homocysteine + H2O <=> Adenosine + L-Homocysteine (R00192, EC 3.13.2.1). Catalysed by adenosylhomocysteinase: Bathy10g01880.
4. L-Serine + L-Homocysteine => L-Cystathionine. Reaction R01290. No gene is listed for this step.

Further reactions:
* 5-Methyltetrahydrofolate <=> Tetrahydrofolate. 5-Methyltetrahydrofolate + L-Homocysteine <=> Tetrahydrofolate + L-Methionine (R00946, EC 2.1.1.13). Catalysed by 5-methyltetrahydrofolate--homocysteine methyltransferase: Bathy07g01400.
* Tetrahydrofolate <=> 5,10-Methylenetetrahydrofolate. [Protein]-S8-aminomethyldihydrolipoyllysine + Tetrahydrofolate <=> Dihydrolipoylprotein + 5,10-Methylenetetrahydrofolate + Ammonia (R04125, EC 2.1.2.10). Catalysed by glycine cleavage system T protein (aminomethyltransferase): Bathy11g02960.
* 5,10-Methylenetetrahydrofolate <=> Dihydrofolate. dUMP + 5,10-Methylenetetrahydrofolate <=> Dihydrofolate + dTMP (R02101, EC 2.1.1.45). Catalysed by dihydrofolate reductase / thymidylate synthase: Bathy03g03500.
* Dihydrofolate <=> Tetrahydrofolate. Tetrahydrofolate + NAD+ <=> Dihydrofolate + NADH + H+ (R00936, EC 1.5.1.3). Catalysed by dihydrofolate reductase / thymidylate synthase: Bathy03g03500.
* Dihydrofolate <=> Tetrahydrofolate. Tetrahydrofolate + NADP+ <=> Dihydrofolate + NADPH + H+ (R00939, EC 1.5.1.3). Catalysed by dihydrofolate reductase / thymidylate synthase: Bathy03g03500.
* 5,10-Methenyltetrahydrofolate => Folinic acid. Folinic acid <=> 5,10-Methenyltetrahydrofolate + H2O (R02300, EC 2.1.2.10). Catalysed by glycine cleavage system T protein (aminomethyltransferase): Bathy11g02960.
* Folinic acid => 5,10-Methenyltetrahydrofolate. ATP + Folinic acid + H+ <=> ADP + Orthophosphate + 5,10-Methenyltetrahydrofolate (R02301, EC 6.3.3.2). Catalysed by 5-formyltetrahydrofolate cyclo-ligase: Bathy10g01500.
* 5,10-Methenyltetrahydrofolate => Tetrahydrofolate. 5'-Phosphoribosylglycinamide + 5,10-Methenyltetrahydrofolate + H2O <=> 5'-Phosphoribosyl-N-formylglycinamide + Tetrahydrofolate (R04326, EC 2.1.2.2). Catalysed by phosphoribosylglycinamide formyltransferase: Bathy05g03210.
* 10-Formyltetrahydrofolate <=> Tetrahydrofolate. 10-Formyltetrahydrofolate + 5'-Phosphoribosylglycinamide <=> Tetrahydrofolate + 5'-Phosphoribosyl-N-formylglycinamide (R04325, EC 2.1.2.2). Catalysed by phosphoribosylglycinamide formyltransferase: Bathy05g03210.
* 10-Formyltetrahydrofolate <=> Tetrahydrofolate. 10-Formyltetrahydrofolate + 1-(5'-Phosphoribosyl)-5-amino-4-imidazolecarboxamide <=> Tetrahydrofolate + 1-(5'-Phosphoribosyl)-5-formamido-4-imidazolecarboxamide (R04560, EC 2.1.2.3). Catalysed by phosphoribosylaminoimidazolecarboxamide formyltransferase / IMP cyclohydrolase: Bathy15g02490.
* Folate => Tetrahydrofolate. Tetrahydrofolate + 2 NAD+ <=> Folate + 2 NADH + 2 H+ (R00937, EC 1.5.1.3). Catalysed by dihydrofolate reductase / thymidylate synthase: Bathy03g03500.
* Folate => Tetrahydrofolate. Tetrahydrofolate + 2 NADP+ <=> Folate + 2 NADPH + 2 H+ (R00940, EC 1.5.1.3). Catalysed by dihydrofolate reductase / thymidylate synthase: Bathy03g03500.
* Folate <=> Dihydrofolate. Dihydrofolate + NAD+ <=> Folate + NADH + H+ (R02235, EC 1.5.1.3). Catalysed by dihydrofolate reductase / thymidylate synthase: Bathy03g03500.
* Folate <=> Dihydrofolate. Dihydrofolate + NADP+ <=> Folate + NADPH + H+ (R02236, EC 1.5.1.3). Catalysed by dihydrofolate reductase / thymidylate synthase: Bathy03g03500.

Other genes on the map:
* Bathy11g03460: glycine dehydrogenase [K00281; EC 1.4.4.2]
* Bathy08g04450: dihydrolipoamide dehydrogenase [K00382; EC 1.8.1.4]
* Bathy13g00630: dihydrolipoamide dehydrogenase [K00382; EC 1.8.1.4]
* Bathy02g04550: glycine cleavage system H protein [K02437]

Modules complete in this genome:
* C1-unit interconversion, prokaryotes (M00140)
* Glycine cleavage system (M00621)
